Cysteine Metabolism in Kaistia soli DSM 19436
Subsystem of EMBL GEMs Kaistia soli DSM 19436, a genome-scale metabolic model of Kaistia soli DSM 19436. It holds 9 reactions and 21 genes.
The model file names no subsystems; reactions are grouped by the subsystem or pathway that their identifiers have in BiGG, VMH, KEGG or MetaCyc, so a group may be only a fragment of its pathway.

1. Alanyl aminopeptidase (cys-gly), EC 3.4.13.18
   Cys-Gly + H2O -> L-Cysteine + Glycine  (cytosol)
   Genes: WP_073051032.1 or WP_073051244.1 or WP_073058570.1

2. Cysteine Desulfhydrase, EC 4.4.1.8
   L-Cysteine + H2O -> Hydrogen sulfide + Ammonium + Pyruvate  (cytosol)
   Genes: WP_073057338.1

3. Cysteine synthase, EC 2.5.1.65
   O-Acetyl-L-serine + Hydrogen sulfide -> Acetate + L-Cysteine + H+  (cytosol)
   Genes: WP_073053653.1 or WP_073055533.1 or WP_073057355.1

4. Sulfate adenyltransferase, EC 2.7.7.4
   ATP + GTP + H2O + Sulfate -> Adenosine 5'-phosphosulfate + GDP + Phosphate + Diphosphate  (cytosol)
   Genes: WP_073056474.1 or (WP_073052212.1 and WP_073058051.1) or (WP_073054206.1 and WP_073058051.1)

5. Adenylyl-sulfate kinase, EC 2.7.1.25
   Adenosine 5'-phosphosulfate + ATP -> ADP + H+ + 3'-Phosphoadenylyl sulfate  (cytosol)
   Genes: WP_073058682.1

6. Phosphoadenylyl-sulfate reductase (thioredoxin), EC 1.8.4.8
   3'-Phosphoadenylyl sulfate + Reduced thioredoxin -> 2 H+ + Adenosine 3',5'-bisphosphate + Sulfite + Oxidized thioredoxin  (cytosol)
   Genes: WP_073053302.1 or WP_084526901.1

7. 3',5'-bisphosphate nucleotidase, EC 3.1.3.7
   H2O + Adenosine 3',5'-bisphosphate -> AMP + Phosphate  (cytosol)
   Genes: WP_073051520.1 or WP_073055630.1 or WP_073058050.1

8. Phosphoadenylyl-sulfate reductase (glutaredoxin), EC 1.8.4.8
   Glutaredoxin (reduced) + 3'-Phosphoadenylyl sulfate -> Glutaredoxin (oxidized) + 2 H+ + Adenosine 3',5'-bisphosphate + Sulfite  (cytosol)
   Genes: WP_073052550.1 or WP_073058307.1

9. Serine O-acetyltransferase, EC 2.3.1.30
   Acetyl-CoA + L-Serine <-> O-Acetyl-L-serine + Coenzyme A  (cytosol)
   Genes: WP_073052595.1 or WP_073055271.1